Glycogen biosynthesis in Limimaricola cinnabarinus

Class: Glycan biosynthesis. Proteins placed by automatic annotation (unreviewed entries).

Member: glucose-1-phosphate adenylyltransferase (EC 2.7.7.27). Genes: glgC (CJ301_02165, A0A2G1MKQ1)
  alpha-D-glucose 1-phosphate + ATP + H(+) = ADP-alpha-D-glucose + diphosphate [RHEA:12120]
Member: starch synthase (EC 2.4.1.21). Genes: glgA (CJ301_02170, A0A2G1MKM7)
  [(1->4)-alpha-D-glucosyl](n) + ADP-alpha-D-glucose = [(1->4)-alpha-D-glucosyl](n+1) + ADP + H(+) [RHEA:18189]
Other members. Genes: glgB (CJ301_15775, A0A2G1MCW1)
